A KEGG organism pathway
Organism: Neobacillus mesonae (Prokaryotes > Bacteria > Bacilli > Neobacillus)
The steps and any description are KEGG's general ones. This genome's genes are matched to them by orthology.

## Reaction sequence 1
1) L-Glutamate => N-Acetyl-L-glutamate. Acetyl-CoA + L-Glutamate <=> CoA + N-Acetyl-L-glutamate (R00259, EC 2.3.1.1). Catalysed by amino-acid N-acetyltransferase: CHR53_04670; glutamate N-acetyltransferase / amino-acid N-acetyltransferase: argJ (CHR53_06555).
2) N-Acetyl-L-glutamate => N-Acetyl-L-glutamate 5-phosphate. ATP + N-Acetyl-L-glutamate <=> ADP + N-Acetyl-L-glutamate 5-phosphate (R02649, EC 2.7.2.8). Catalysed by acetylglutamate kinase: argB (CHR53_06560).
3) N-Acetyl-L-glutamate 5-phosphate => N-Acetyl-L-glutamate 5-semialdehyde. N-Acetyl-L-glutamate 5-semialdehyde + Orthophosphate + NADP+ <=> N-Acetyl-L-glutamate 5-phosphate + NADPH + H+ (R03443, EC 1.2.1.38). Catalysed by N-acetyl-gamma-glutamyl-phosphate reductase: CHR53_06550.
4) N-Acetyl-L-glutamate 5-semialdehyde => N-Acetylornithine. N-Acetylornithine + 2-Oxoglutarate <=> N-Acetyl-L-glutamate 5-semialdehyde + L-Glutamate (R02283, EC 2.6.1.11). Catalysed by acetylornithine/N-succinyldiaminopimelate aminotransferase: CHR53_06565.
5) N-Acetylornithine => L-Ornithine. N-Acetylornithine + H2O <=> Acetate + L-Ornithine (R00669, EC 3.5.1.16). Catalysed by acetylornithine deacetylase: CHR53_15405, CHR53_18215. Alternatively: N-Acetylornithine + L-Glutamate <=> L-Ornithine + N-Acetyl-L-glutamate (R02282, EC 2.3.1.35). Catalysed by glutamate N-acetyltransferase / amino-acid N-acetyltransferase: argJ.

## Reaction sequence 2
1) Carbamoyl phosphate + L-Ornithine => L-Citrulline. Carbamoyl phosphate + L-Ornithine <=> Orthophosphate + L-Citrulline (R01398, EC 2.1.3.3). Catalysed by ornithine carbamoyltransferase: argF (CHR53_06580).
2) L-Citrulline + L-Aspartate => N-(L-Arginino)succinate. ATP + L-Citrulline + L-Aspartate <=> AMP + Diphosphate + N-(L-Arginino)succinate (R01954, EC 6.3.4.5). Catalysed by argininosuccinate synthase: CHR53_06585.
3) N-(L-Arginino)succinate => L-Arginine + Fumarate. N-(L-Arginino)succinate <=> Fumarate + L-Arginine (R01086, EC 4.3.2.1). Catalysed by argininosuccinate lyase: argH (CHR53_06590), argH (CHR53_03990).

## Reaction sequence 3 (genes listed for only part of it)
1) Ammonia => L-Glutamine. ATP + L-Glutamate + Ammonia <=> ADP + Orthophosphate + L-Glutamine (R00253, EC 6.3.1.2). Catalysed by glutamine synthetase: glnA (CHR53_10410).
2) L-Glutamine => Carbamoyl phosphate. 2 ATP + L-Glutamine + HCO3- + H2O <=> 2 ADP + Orthophosphate + L-Glutamate + Carbamoyl phosphate (R00575, EC 6.3.5.5). Catalysed by carbamoyl-phosphate synthase large subunit: CHR53_06575, CHR53_09375, CHR53_22295; carbamoyl-phosphate synthase small subunit: CHR53_06570, CHR53_09370.
3) Carbamoyl phosphate => L-Citrulline. Reaction R01398 (argF), as in step 1 of reaction sequence 2.
4) L-Citrulline => N-(L-Arginino)succinate. Reaction R01954 (CHR53_06585), as in step 2 of reaction sequence 2.
5) N-(L-Arginino)succinate => L-Arginine. Reaction R01086 (argH), as in step 3 of reaction sequence 2.
6) L-Arginine => CO2 + Ammonia. Reaction R13308. No gene is listed for this step.

## Further reactions
  N-Acetyl-L-citrulline => L-Citrulline. N-Acetyl-L-citrulline + H2O <=> Acetate + L-Citrulline (R09107, EC 3.5.1.16). Catalysed by acetylornithine deacetylase: CHR53_15405, CHR53_18215.
  L-Arginine => L-Ornithine + Urea. L-Arginine + H2O <=> L-Ornithine + Urea (R00551, EC 3.5.3.1). Catalysed by arginase: rocF (CHR53_01145).
  L-Glutamate <=> Ammonia. L-Glutamate + NAD+ + H2O <=> 2-Oxoglutarate + Ammonia + NADH + H+ (R00243, EC 1.4.1.2, 1.4.1.3). Catalysed by glutamate dehydrogenase: CHR53_01280, CHR53_18990, CHR53_22155; glutamate dehydrogenase (NAD(P)+): CHR53_02155.
  L-Glutamate <=> Ammonia. L-Glutamate + NADP+ + H2O <=> 2-Oxoglutarate + Ammonia + NADPH + H+ (R00248, EC 1.4.1.3, 1.4.1.4). Catalysed by glutamate dehydrogenase (NAD(P)+): CHR53_02155; glutamate dehydrogenase (NADP+): CHR53_27625.
  L-Arginine <=> L-Citrulline. L-Arginine + H2O <=> L-Citrulline + Ammonia (R00552, EC 3.5.3.6). Catalysed by arginine deiminase: CHR53_13705.
  L-Arginine <=> L-Citrulline. 2 L-Arginine + 3 Reduced flavodoxin + 4 Oxygen <=> 2 L-Citrulline + 2 Nitric oxide + 3 Oxidized flavodoxin + 4 H2O (R11711, EC 1.14.14.47). Catalysed by nitric-oxide synthase, bacterial: CHR53_26620.
  L-Glutamine => Ammonia. L-Glutamine + H2O <=> L-Glutamate + Ammonia (R00256, EC 3.5.1.2, 6.3.5.5). Catalysed by glutaminase: glsA (CHR53_11765), glsA (CHR53_25825); carbamoyl-phosphate synthase large subunit: CHR53_06575, CHR53_09375, CHR53_22295; carbamoyl-phosphate synthase small subunit: CHR53_06570, CHR53_09370; phosphoribosylformylglycinamidine synthase subunit PurQ / glutaminase: CHR53_02405.
  Urea <=> Urea-1-carboxylate. ATP + Urea + HCO3- <=> ADP + Orthophosphate + Urea-1-carboxylate (R00774, EC 6.3.4.6). Catalysed by urea/guanidine carboxylase: CHR53_17205.
  Urea => Ammonia + HCO3-. Urea + 2 H2O <=> HCO3- + 2 Ammonia (R13420, EC 3.5.1.5). Catalysed by urease subunit alpha: ureC (CHR53_17490), ureC (CHR53_24950); urease subunit beta: CHR53_17495, CHR53_24955; urease subunit gamma: CHR53_17500, CHR53_24960.
  2-Oxoglutarate => L-Glutamate. L-Aspartate + 2-Oxoglutarate <=> Oxaloacetate + L-Glutamate (R00355, EC 2.6.1.1). Catalysed by aspartate aminotransferase: CHR53_18690.

Name of this pathway: Arginine biosynthesis - Neobacillus mesonae
KEGG pathway nmk00220
Class: Metabolism > Amino acid metabolism

## Modules complete in this genome
  Ornithine biosynthesis, glutamate => ornithine (M00028)
  Arginine biosynthesis, ornithine => arginine (M00844)
